Organism: Rhodococcoides fascians. Proteins placed by automatic annotation (unreviewed entries).

Sub-pathway: succinyl-CoA from propanoyl-CoA
Step 3 of 3: methylmalonyl-CoA mutase (EC 5.4.99.2). Genes: mutA (A3Q41_03961, A0A143QPZ2)
  (R)-methylmalonyl-CoA = succinyl-CoA [RHEA:22888]

Pathway: propanoyl-CoA degradation (metabolic intermediate metabolism) in Rhodococcoides fascians.
